A KEGG organism pathway
Organism: Anoxybacter fermentans (Prokaryotes > Bacteria > Clostridia > Anoxybacter)
Projected from a reference pathway through KEGG orthologs, so not all of it need apply to this organism.
Only part of this genome's gene assignments is listed here.

## Reaction sequence 1 (genes listed for only part of it)
1. D-Glucose 1-phosphate => dTDP-glucose. Reaction R02328.
2. dTDP-glucose => dTDP-4-oxo-6-deoxy-D-glucose. dTDP-glucose <=> dTDP-4-oxo-6-deoxy-D-glucose + H2O (R06513, EC 4.2.1.46). Catalysed by dTDP-glucose 4,6-dehydratase: BBF96_00485.
3. dTDP-4-oxo-6-deoxy-D-glucose <=> dTDP-4-dehydro-beta-L-rhamnose (R06514, EC 5.1.3.13). Catalysed by dTDP-4-dehydrorhamnose 3,5-epimerase: BBF96_00480.
4. dTDP-4-dehydro-beta-L-rhamnose => dTDP-L-rhamnose. Reaction R02777.

This pathway is Polyketide sugar unit biosynthesis - Anoxybacter fermentans.
KEGG pathway aft00523
Class: Metabolism > Metabolism of terpenoids and polyketides

## Modules complete in this genome
* dTDP-L-Rha biosynthesis, Glc-1P => dTDP-L-Rha (M00793)
